# Solute transport > carrier-mediated transport > IT superfamily > proton:sodium cation antiporter (NHD)

Organism: Eucalyptus grandis
Source: MapMan bin assignment (PLAZA 5.0)

Genes assigned to this bin (2):
- LOC104453147 (sodium/proton antiporter 1)
- Eucgr.H03221

Identifier: 24.2.7.3
Parent bin: Solute transport > carrier-mediated transport > IT superfamily
